A KEGG organism pathway
Organism: Lelliottia sp. WB101 (Prokaryotes > Bacteria > Enterobacteria > Lelliottia)
Genes are placed on KEGG's reference pathway by orthology. The organism may not use every step.

[Reaction sequence 1]
1) Pyruvate + Thiamin diphosphate => 2-(alpha-Hydroxyethyl)thiamine diphosphate. Pyruvate + Thiamin diphosphate <=> 2-(alpha-Hydroxyethyl)thiamine diphosphate + CO2 (R00014, EC 1.2.4.1). Catalysed by pyruvate dehydrogenase E1 component: aceE (DAI21_00630).
2) 2-(alpha-Hydroxyethyl)thiamine diphosphate + Enzyme N6-(lipoyl)lysine <=> [Dihydrolipoyllysine-residue acetyltransferase] S-acetyldihydrolipoyllysine + Thiamin diphosphate (R03270, EC 1.2.4.1). Catalysed by pyruvate dehydrogenase E1 component: aceE.
3) [Dihydrolipoyllysine-residue acetyltransferase] S-acetyldihydrolipoyllysine <=> Acetyl-CoA + Enzyme N6-(dihydrolipoyl)lysine. Acetyl-CoA + Enzyme N6-(dihydrolipoyl)lysine <=> CoA + [Dihydrolipoyllysine-residue acetyltransferase] S-acetyldihydrolipoyllysine (R02569, EC 2.3.1.12). Catalysed by pyruvate dehydrogenase E2 component (dihydrolipoyllysine-residue acetyltransferase): aceF (DAI21_00625).
- Alternative to steps 1-3: Pyruvate => Acetyl-CoA. Pyruvate + CoA + NAD+ <=> Acetyl-CoA + CO2 + NADH + H+ (R00209, EC 1.2.1.104). Catalysed by pyruvate dehydrogenase E1 component: aceE; dihydrolipoyl dehydrogenase: lpdA (DAI21_00620); pyruvate dehydrogenase E2 component (dihydrolipoyllysine-residue acetyltransferase): aceF. Alternatively: 2 Reduced ferredoxin + Acetyl-CoA + CO2 + 2 H+ <=> 2 Oxidized ferredoxin + Pyruvate + CoA (R01196, EC 1.2.7.1). Catalysed by pyruvate-ferredoxin/flavodoxin oxidoreductase: nifJ (DAI21_15050). Alternatively: Pyruvate + CoA + Oxidized flavodoxin <=> Acetyl-CoA + CO2 + Reduced flavodoxin (R10866, EC 1.2.8.1). Catalysed by pyruvate-ferredoxin/flavodoxin oxidoreductase: nifJ.
4) Enzyme N6-(dihydrolipoyl)lysine <=> Enzyme N6-(lipoyl)lysine. Enzyme N6-(dihydrolipoyl)lysine + NAD+ <=> Enzyme N6-(lipoyl)lysine + NADH + H+ (R07618, EC 1.8.1.4). Catalysed by dihydrolipoyl dehydrogenase: lpdA.

[Reaction sequence 2]
1) Acetyl-CoA <=> Acetyl phosphate. Acetyl-CoA + Orthophosphate <=> CoA + Acetyl phosphate (R00230, EC 2.3.1.8). Catalysed by phosphate acetyltransferase: DAI21_11870.
2) Acetyl phosphate <=> Acetate. ATP + Acetate <=> ADP + Acetyl phosphate (R00315, EC 2.7.2.1). Catalysed by acetate kinase: DAI21_11875.

[Reaction sequence 3]
1) Phosphoenolpyruvate + CO2 => Oxaloacetate. Orthophosphate + Oxaloacetate <=> H2O + Phosphoenolpyruvate + CO2 (R00345, EC 4.1.1.31). Catalysed by phosphoenolpyruvate carboxylase: DAI21_05030.
2) Oxaloacetate <=> (S)-Malate. (S)-Malate + NAD+ <=> Oxaloacetate + NADH + H+ (R00342, EC 1.1.1.37). Catalysed by malate dehydrogenase: DAI21_07020.

[Further reactions]
- (S)-Malate <=> Pyruvate + CO2. (S)-Malate + NADP+ <=> Pyruvate + CO2 + NADPH + H+ (R00216, EC 1.1.1.40). Catalysed by malate dehydrogenase (oxaloacetate-decarboxylating)(NADP+): DAI21_11395.
- Pyruvate <=> Phosphoenolpyruvate. ATP + Pyruvate + H2O <=> AMP + Phosphoenolpyruvate + Orthophosphate (R00199, EC 2.7.9.2). Catalysed by pyruvate, water dikinase: DAI21_17170.
- Phosphoenolpyruvate => Pyruvate. ATP + Pyruvate <=> ADP + Phosphoenolpyruvate (R00200, EC 2.7.1.40). Catalysed by pyruvate kinase: DAI21_17055, pyk (DAI21_13735).
- Acetyl phosphate => Acetate. Acetyl phosphate + H2O <=> Acetate + Orthophosphate (R00317, EC 3.6.1.7). Catalysed by acylphosphatase: DAI21_18900.
- Acetyl-CoA + Formate <=> Pyruvate. Acetyl-CoA + Formate <=> CoA + Pyruvate (R00212, EC 2.3.1.54). Catalysed by formate C-acetyltransferase: pflB (DAI21_19220), pflB (DAI21_07620).
- Acetate <=> Acetyl adenylate. ATP + Acetate <=> Diphosphate + Acetyl adenylate (R00316, EC 6.2.1.1). Catalysed by acetyl-CoA synthetase: acs (DAI21_02605).
- Acetyl adenylate <=> Acetyl-CoA. Acetyl adenylate + CoA <=> AMP + Acetyl-CoA (R00236, EC 6.2.1.1). Catalysed by acetyl-CoA synthetase: acs.
- Acetyl-CoA => Acetoacetyl-CoA. 2 Acetyl-CoA <=> CoA + Acetoacetyl-CoA (R00238, EC 2.3.1.9). Catalysed by acetyl-CoA C-acetyltransferase: DAI21_09030.
- Acetyl-CoA => (S)-Malate. (S)-Malate + CoA <=> Acetyl-CoA + H2O + Glyoxylate (R00472, EC 2.3.3.9). Catalysed by malate synthase: DAI21_03185.
- (S)-Malate <=> Pyruvate. (S)-Malate + NAD+ <=> Pyruvate + CO2 + NADH + H+ (R00214, EC 1.1.1.38). Catalysed by malate dehydrogenase (oxaloacetate-decarboxylating): DAI21_15550.
- Pyruvate => Acetate. Pyruvate + Ubiquinone + H2O <=> Acetate + Ubiquinol + CO2 (R03145, EC 1.2.5.1). Catalysed by pyruvate dehydrogenase (quinone): DAI21_19365.
- Acetyl-CoA => Malonyl-CoA. ATP + Acetyl-CoA + HCO3- <=> ADP + Orthophosphate + Malonyl-CoA (R00742, EC 6.4.1.2). Catalysed by acetyl-CoA carboxylase, biotin carboxylase subunit: accC (DAI21_06885); acetyl-CoA carboxylase carboxyl transferase subunit alpha: DAI21_00315; acetyl-CoA carboxylase carboxyl transferase subunit beta: DAI21_11750; acetyl-CoA carboxylase biotin carboxyl carrier protein: DAI21_06890.
- Acetyl-CoA => alpha-Isopropylmalate. alpha-Isopropylmalate + CoA <=> Acetyl-CoA + 3-Methyl-2-oxobutanoic acid + H2O (R01213, EC 2.3.3.13). Catalysed by 2-isopropylmalate synthase: DAI21_00825, leuA (DAI21_09805).
- Pyruvate <=> (R)-Lactate. (R)-Lactate + Quinone <=> Pyruvate + Hydroquinone (R11591, EC 1.1.5.12). Catalysed by D-lactate dehydrogenase (quinone): DAI21_12445.
- (R)-Lactate <=> Pyruvate. (R)-Lactate + NAD+ <=> Pyruvate + NADH + H+ (R00704, EC 1.1.1.28). Catalysed by D-lactate dehydrogenase (quinone): DAI21_12445; D-lactate dehydrogenase: DAI21_16175.
- Oxaloacetate <=> Phosphoenolpyruvate. ATP + Oxaloacetate <=> ADP + Phosphoenolpyruvate + CO2 (R00341, EC 4.1.1.49). Catalysed by phosphoenolpyruvate carboxykinase (ATP): pckA (DAI21_06230).
- Phosphoenolpyruvate => Pyruvate. Nucleoside triphosphate + Pyruvate <=> NDP + Phosphoenolpyruvate (R02320, EC 2.7.1.40). Catalysed by pyruvate kinase: DAI21_17055, pyk.
- (S)-Malate <=> Fumarate. (S)-Malate <=> Fumarate + H2O (R01082, EC 4.2.1.2). Catalysed by fumarate hydratase D: DAI21_17025; fumarate hydratase, class I: DAI21_16650, DAI21_13105; fumarate hydratase, class II: fumC (DAI21_16645).
- Fumarate => Succinate. Quinone + Succinate <=> Hydroquinone + Fumarate (R02164, EC 1.3.5.1). Catalysed by succinate dehydrogenase flavoprotein subunit: DAI21_02285; succinate dehydrogenase iron-sulfur subunit: DAI21_02290; succinate dehydrogenase subunit C: DAI21_02295; succinate dehydrogenase subunit D: DAI21_02300.
- (S)-Malate <=> Oxaloacetate. (S)-Malate + FAD <=> Oxaloacetate + FADH2 (R01257, EC 1.1.5.4). Catalysed by malate dehydrogenase (quinone): mqo (DAI21_12135).
- (S)-Lactate => Pyruvate. (S)-Lactate + 2 Ferricytochrome c <=> Pyruvate + 2 Ferrocytochrome c + 2 H+ (R00196, EC 1.1.2.3). Catalysed by L-lactate dehydrogenase (cytochrome): DAI21_03745.
- Acetaldehyde <=> Acetyl-CoA. Acetaldehyde + CoA + NAD+ <=> Acetyl-CoA + NADH + H+ (R00228, EC 1.2.1.10). Catalysed by acetaldehyde dehydrogenase / alcohol dehydrogenase: DAI21_14555.
- Acetaldehyde <=> Acetate. Acetaldehyde + NADP+ + H2O <=> Acetate + NADPH + H+ (R00711, EC 1.2.1.-). Catalysed by aldehyde dehydrogenase: DAI21_03680.
- Ethanol <=> Acetaldehyde. Ethanol + NAD+ <=> Acetaldehyde + NADH + H+ (R00754, EC 1.1.1.1). Catalysed by S-(hydroxymethyl)glutathione dehydrogenase / alcohol dehydrogenase: DAI21_16005; acetaldehyde dehydrogenase / alcohol dehydrogenase: DAI21_14555; alcohol dehydrogenase, propanol-preferring: DAI21_15535.
- (R)-S-Lactoylglutathione => (R)-Lactate. (R)-S-Lactoylglutathione + H2O <=> Glutathione + (R)-Lactate (R01736, EC 3.1.2.6). Catalysed by hydroxyacylglutathione hydrolase: DAI21_19095, DAI21_00175.
- (R)-Lactaldehyde <=> Methylglyoxal. (R)-Lactaldehyde + NAD+ <=> Methylglyoxal + NADH + H+ (R02527, EC 1.1.1.79). Catalysed by glyoxylate/hydroxypyruvate reductase: DAI21_18700.
- Methylglyoxal => Pyruvate. Methylglyoxal + NAD+ + H2O <=> Pyruvate + NADH + H+ (R00203, EC 1.2.1.22). Catalysed by lactaldehyde dehydrogenase / glycolaldehyde dehydrogenase: DAI21_16025.
- (S)-Lactaldehyde => (S)-Lactate. (S)-Lactaldehyde + NAD+ + H2O <=> (S)-Lactate + NADH + H+ (R01446, EC 1.2.1.22). Catalysed by lactaldehyde dehydrogenase / glycolaldehyde dehydrogenase: DAI21_16025.
- (R)-S-Lactoylglutathione <=> Methylglyoxal. (R)-S-Lactoylglutathione <=> Glutathione + Methylglyoxal (R02530, EC 4.4.1.5). Catalysed by lactoylglutathione lyase: DAI21_16845, DAI21_01570, DAI21_22125.

[Other genes on the map]
- DAI21_03475: glyoxylate/hydroxypyruvate reductase GhrB [K00090; EC 1.1.1.79, 1.1.1.81, 1.1.1.215]

Name of this pathway: Pyruvate metabolism - Lelliottia sp. WB101
KEGG pathway lew00620
Class: Metabolism > Carbohydrate metabolism

[Modules complete in this genome]
- Phosphate acetyltransferase-acetate kinase pathway, acetyl-CoA => acetate (M00579)
- CAM (Crassulacean acid metabolism), dark (M00168)
- Pyruvate oxidation, pyruvate => acetyl-CoA (M00307)
